Organism: Mus musculus (translated from human by orthology)
Modification: phosphorylation
Evidence: text mining, prediction, high-throughput screens or automatic expansion of pathway diagrams; not curated as such by hand; the effect may be indirect

Proteins and sites reported downstream:
- Atf2: Thr51 [BEL-Large-Corpus; PMID 11713276]
- Gsk3b: Ser9 [REACH; PMID 28092656]
- Map2k3: Thr222 [NCI-PID; PMID 8974401]
- Map2k4: Ser255 [Reactome]
- Map2k6: Thr211 [Reactome]
- [this protein]: Ser90 [REACH; PMID 30677014]
- Pdpk1: Ser244 [REACH; PMID 28092656]

Upstream protein: Map3k5
Protein name: Mitogen-activated protein kinase kinase kinase 5